# Benzoate degradation - Xanthomonas sacchari
KEGG pathway xsa00362
Organism: Xanthomonas sacchari (Prokaryotes > Bacteria > other Gammaproteobacteria > Xanthomonas)
Genes are placed on KEGG's reference pathway by orthology. The organism may not use every step.
Class: Metabolism > Xenobiotics biodegradation and metabolism

[Catechol ortho-cleavage, catechol => 3-oxoadipate (module M00568, complete in this genome)]
(1) Catechol => cis,cis-Muconate. Catechol + Oxygen <=> cis,cis-Muconate (R00817, EC 1.13.11.1). Catalysed by catechol 1,2-dioxygenase: SB85_10160.
(2) cis,cis-Muconate <=> (S)-5-Oxo-2,5-dihydrofuran-2-acetate (R06989, EC 5.5.1.1). Catalysed by muconate cycloisomerase: SB85_10170.
(3) (S)-5-Oxo-2,5-dihydrofuran-2-acetate <=> 2-Oxo-2,3-dihydrofuran-5-acetate (R06990, EC 5.3.3.4). Catalysed by muconolactone D-isomerase: SB85_10165.
(4) 2-Oxo-2,3-dihydrofuran-5-acetate => 3-Oxoadipate. 2-Oxo-2,3-dihydrofuran-5-acetate + H2O <=> 3-Oxoadipate (R02991, EC 3.1.1.24). Catalysed by 3-oxoadipate enol-lactonase: SB85_14130.

[Further reactions]
- 2-Hydroxy-2,4-pentadienoate => 4-Hydroxy-2-oxopentanoate. 2-Hydroxy-2,4-pentadienoate + H2O <=> 4-Hydroxy-2-oxopentanoate (R02601, EC 4.2.1.80). Catalysed by 2-keto-4-pentenoate hydratase: SB85_13000.
- 3-Oxoadipate => 3-Oxoadipyl-CoA. Succinyl-CoA + 3-Oxoadipate <=> Succinate + 3-Oxoadipyl-CoA (R02990, EC 2.8.3.6). Catalysed by 3-oxoadipate CoA-transferase, alpha subunit: SB85_14100; 3-oxoadipate CoA-transferase, beta subunit: SB85_14105.
- 3-Oxoadipyl-CoA => Succinyl-CoA + Acetyl-CoA. Succinyl-CoA + Acetyl-CoA <=> CoA + 3-Oxoadipyl-CoA (R00829, EC 2.3.1.16, 2.3.1.174). Catalysed by acetyl-CoA acyltransferase: SB85_02865; 3-oxoadipyl-CoA thiolase: SB85_14110.
- 3,4-Dihydroxybenzoate => 3-Carboxy-cis,cis-muconate. 3,4-Dihydroxybenzoate + Oxygen <=> 3-Carboxy-cis,cis-muconate (R01631, EC 1.13.11.3). Catalysed by protocatechuate 3,4-dioxygenase, alpha subunit: SB85_14120; protocatechuate 3,4-dioxygenase, beta subunit: SB85_14115.
- 3-Carboxy-cis,cis-muconate => 2-Carboxy-2,5-dihydro-5-oxofuran-2-acetate. 2-Carboxy-2,5-dihydro-5-oxofuran-2-acetate <=> 3-Carboxy-cis,cis-muconate (R03307, EC 5.5.1.2). Catalysed by 3-carboxy-cis,cis-muconate cycloisomerase: SB85_14125.
- 2-Carboxy-2,5-dihydro-5-oxofuran-2-acetate <=> 2-Oxo-2,3-dihydrofuran-5-acetate. 2-Carboxy-2,5-dihydro-5-oxofuran-2-acetate <=> 2-Oxo-2,3-dihydrofuran-5-acetate + CO2 (R03470, EC 4.1.1.44). Catalysed by 4-carboxymuconolactone decarboxylase: SB85_10365, SB85_14135, SB85_14895.
- 4-Hydroxybenzoate <=> 3,4-Dihydroxybenzoate. 4-Hydroxybenzoate + Oxygen + NADPH + H+ <=> 3,4-Dihydroxybenzoate + NADP+ + H2O (R01298, EC 1.14.13.2). Catalysed by p-hydroxybenzoate 3-monooxygenase: SB85_14075.
- 3-Hydroxypimeloyl-CoA => 3-Oxopimeloyl-CoA. 3-Hydroxypimeloyl-CoA + NAD+ <=> 3-Oxopimeloyl-CoA + NADH + H+ (R05305, EC 1.1.1.35). Catalysed by 3-hydroxyacyl-CoA dehydrogenase / enoyl-CoA hydratase / 3-hydroxybutyryl-CoA epimerase: SB85_06585; 3-hydroxyacyl-CoA dehydrogenase: SB85_02860.
- 3-Oxopimeloyl-CoA => Glutaryl-CoA. 3-Oxopimeloyl-CoA + CoA <=> Glutaryl-CoA + Acetyl-CoA (R05586, EC 2.3.1.16). Catalysed by acetyl-CoA acyltransferase: SB85_02865.
- Glutaryl-CoA => Crotonoyl-CoA. Glutaryl-CoA + Electron-transferring flavoprotein <=> Crotonoyl-CoA + Reduced electron-transferring flavoprotein + CO2 (R02488, EC 1.3.8.6). Catalysed by glutaryl-CoA dehydrogenase: SB85_03725.
- Crotonoyl-CoA => (S)-3-Hydroxybutanoyl-CoA. (S)-3-Hydroxybutanoyl-CoA <=> Crotonoyl-CoA + H2O (R03026, EC 4.2.1.17). Catalysed by 3-hydroxyacyl-CoA dehydrogenase / enoyl-CoA hydratase / 3-hydroxybutyryl-CoA epimerase: SB85_06585.
- Acetoacetyl-CoA => Acetyl-CoA. 2 Acetyl-CoA <=> CoA + Acetoacetyl-CoA (R00238, EC 2.3.1.16, 2.3.1.9). Catalysed by acetyl-CoA C-acetyltransferase: SB85_06435, SB85_13705; acetyl-CoA acyltransferase: SB85_02865.
- Benzoate => (1R,6S)-1,6-Dihydroxycyclohexa-2,4-diene-1-carboxylate. Benzoate + NADH + H+ + Oxygen <=> (1R,6S)-1,6-Dihydroxycyclohexa-2,4-diene-1-carboxylate + NAD+ (R05621, EC 1.14.12.10). Catalysed by benzoate/toluate 1,2-dioxygenase subunit alpha: SB85_10155; benzoate/toluate 1,2-dioxygenase subunit beta: SB85_10150; benzoate/toluate 1,2-dioxygenase reductase component: SB85_10145.
- (1R,6S)-1,6-Dihydroxycyclohexa-2,4-diene-1-carboxylate => Catechol. (1R,6S)-1,6-Dihydroxycyclohexa-2,4-diene-1-carboxylate + NAD+ <=> Catechol + NADH + CO2 + H+ (R00813, EC 1.3.1.25). Catalysed by dihydroxycyclohexadiene carboxylate dehydrogenase: benD (SB85_10140).
- Benzoate => (1R,6S)-1,6-Dihydroxycyclohexa-2,4-diene-1-carboxylate. Benzoate + NADPH + H+ + Oxygen <=> (1R,6S)-1,6-Dihydroxycyclohexa-2,4-diene-1-carboxylate + NADP+ (R05622, EC 1.14.12.10). Catalysed by benzoate/toluate 1,2-dioxygenase subunit alpha: SB85_10155; benzoate/toluate 1,2-dioxygenase subunit beta: SB85_10150; benzoate/toluate 1,2-dioxygenase reductase component: SB85_10145.

[Compounds on the reference map, across all species]
Pyruvate; Acetyl-CoA; Oxaloacetate; Acetaldehyde; Catechol; Succinyl-CoA; Phenol; 4-Hydroxybenzoate; Benzoate; 2,3-Dihydroxybenzoate; 3,4-Dihydroxybenzoate; Acetoacetyl-CoA; Benzoyl-CoA; Glutaryl-CoA; Hydroquinone; 3-Hydroxybenzoate; 2-Hydroxy-2,4-pentadienoate; 2,5-Dihydroxybenzoate; 2-Hydroxymuconate semialdehyde; 3-Oxoadipate; Crotonoyl-CoA; Pimeloyl-CoA; (S)-3-Hydroxybutanoyl-CoA; 3-Carboxy-cis,cis-muconate; 2-Carboxy-2,5-dihydro-5-oxofuran-2-acetate; Benzene; Resorcinol; 2-Maleylacetate; 3-Oxoadipyl-CoA; Glutaconyl-1-CoA; cis,cis-Muconate; 2-Hydroxymuconate; 4-Methoxybenzoate; Benzene-1,2,4-triol; 4-Hydroxybenzoyl-CoA; gamma-Oxalocrotonate; 2-Oxo-2,3-dihydrofuran-5-acetate; 4-Hydroxy-2-oxopentanoate; 2-Pyrone-4,6-dicarboxylate; 3-Hydroxy-cis,cis-muconate; 4-Oxocyclohexanecarboxylate; cis-1,2-Dihydrobenzene-1,2-diol; 4-Carboxy-4-hydroxy-2-oxoadipate; (1E,3E)-4-Hydroxybuta-1,3-diene-1,2,4-tricarboxylate; trans-4-Hydroxycyclohexanecarboxylate; (1E)-4-Oxobut-1-ene-1,2,4-tricarboxylate; 3-Carboxy-2-hydroxymuconate semialdehyde; 4-Carboxy-2-hydroxymuconate semialdehyde; 3-Carboxy-2,5-dihydro-5-oxofuran-2-acetate; 2-Hydroxy-2-hydropyrone-4,6-dicarboxylate; Parapyruvate; 4-Methylene-2-oxoglutarate; (1R,6S)-1,6-Dihydroxycyclohexa-2,4-diene-1-carboxylate; Cyclohexa-1,5-diene-1-carbonyl-CoA; 2-Aminobenzenesulfonate; 3-Sulfocatechol; 3-Hydroxypimeloyl-CoA; 3-Oxopimeloyl-CoA; 6-Carboxyhex-2-enoyl-CoA; 6-Hydroxycyclohex-1-ene-1-carbonyl-CoA; Cyclohexa-2,5-diene-1-carbonyl-CoA; Cyclohexa-1,4-diene-1-carbonyl-CoA; Cyclohex-1-ene-1-carbonyl-CoA; 2-Hydroxycyclohexane-1-carbonyl-CoA; 2-Oxocyclohexane-1-carbonyl-CoA; 6-Oxocyclohex-1-ene-1-carbonyl-CoA; Cyclohexane-1-carboxylate; Cyclohexane-1-carbonyl-CoA; 5-Carboxy-2-pentenoyl-CoA; (S)-5-Oxo-2,5-dihydrofuran-2-acetate; 3,4-Didehydroadipyl-CoA; 3,4-Didehydroadipyl-CoA semialdehyde; 2,3-Epoxy-2,3-dihydrobenzoyl-CoA; 2,6-Dihydroxybenzoate; cis-4-Hydroxycyclohexane-1-carboxylate; 4-Oxocyclohex-2-ene-1-carboxylate; 4-Oxocyclohex-2,5-dienecarboxylate

[Modules complete in this genome]
- Benzoate degradation, benzoate => catechol / methylbenzoate => methylcatechol (M00551)
- Catechol ortho-cleavage, catechol => 3-oxoadipate (M00568)

[Related pathways]
- Glycolysis / Gluconeogenesis; Citrate cycle (TCA cycle); Tyrosine metabolism; Phenylalanine metabolism; Chlorocyclohexane and chlorobenzene degradation; Aminobenzoate degradation; Folate biosynthesis
